Pathway: Cysteine and methionine metabolism - Spiroplasma poulsonii
KEGG pathway spou00270
Organism: Spiroplasma poulsonii (Prokaryotes > Bacteria > Mycoplasmatota > Spiroplasma)
Genes are placed on KEGG's reference pathway by orthology. The organism may not use every step.
Only part of this genome's gene assignments is listed here.
Class: Metabolism > Amino acid metabolism

Methionine degradation (module M00035, partly present):
(1) L-Methionine => S-Adenosyl-L-methionine. Orthophosphate + Diphosphate + S-Adenosyl-L-methionine <=> ATP + L-Methionine + H2O (R00177, EC 2.5.1.6). Catalysed by S-adenosylmethionine synthetase: metK (MNU24_05785).
(2) S-Adenosyl-L-methionine => S-Adenosyl-L-homocysteine. S-Adenosyl-L-methionine + DNA cytosine <=> S-Adenosyl-L-homocysteine + 5-Methylcytosine in DNA (R04858, EC 2.1.1.37). Catalysed by DNA (cytosine-5)-methyltransferase 1: dcm (MNU24_00200).
(3) S-Adenosyl-L-homocysteine => L-Homocysteine. Reaction R00192.
(4) L-Serine + L-Homocysteine => L-Cystathionine. Reaction R01290.

Further reactions:
- 5'-Methylthioadenosine => 5-Methylthio-D-ribose. 5'-Methylthioadenosine + H2O <=> Adenine + 5-Methylthio-D-ribose (R01401, EC 3.2.2.9). Catalysed by adenosylhomocysteine nucleosidase: mtnN (MNU24_08035).
- L-Cystathionine => L-Homocysteine. L-Cystathionine + H2O <=> L-Homocysteine + Ammonia + Pyruvate (R01286, EC 4.4.1.13). Catalysed by cysteine-S-conjugate beta-lyase: MNU24_03920.
- S-Adenosyl-L-homocysteine => S-Ribosyl-L-homocysteine. S-Adenosyl-L-homocysteine + H2O <=> S-Ribosyl-L-homocysteine + Adenine (R00194, EC 3.2.2.9). Catalysed by adenosylhomocysteine nucleosidase: mtnN.
- L-Cysteine <=> Pyruvate. L-Cysteine + H2O <=> Hydrogen sulfide + Pyruvate + Ammonia (R00782, EC 4.4.1.13). Catalysed by cysteine-S-conjugate beta-lyase: MNU24_03920.
- Mercaptopyruvate => 3-Mercaptolactate. 3-Mercaptolactate + NAD+ <=> Mercaptopyruvate + NADH + H+ (R03104, EC 1.1.1.27). Catalysed by L-lactate dehydrogenase: MNU24_02510.
- L-Cystine => Thiocysteine. L-Cystine + H2O <=> Pyruvate + Ammonia + Thiocysteine (R02408, EC 4.4.1.13). Catalysed by cysteine-S-conjugate beta-lyase: MNU24_03920.
